Membrane Metabolism in Thermoactinomyces vulgaris NRRL F 5595
Subsystem of EMBL GEMs Thermoactinomyces vulgaris NRRL F 5595, a genome-scale metabolic model of Thermoactinomyces vulgaris NRRL F 5595. It holds 9 reactions and 1 gene.
The model file names no subsystems; reactions are grouped by the subsystem or pathway that their identifiers have in BiGG, VMH, KEGG or MetaCyc, so a group may be only a fragment of its pathway.

1. FASm220
   3 H+ + (S)-Methylmalonyl-CoA + 2 Nicotinamide adenine dinucleotide phosphate - reduced + Arachidic acid -> CO2 + Coenzyme A + H2O + 2 Nicotinamide adenine dinucleotide phosphate + Methyl behenic acid  (cytosol)
   Genes: WP_054096448.1

2. FASm240
   3 H+ + (S)-Methylmalonyl-CoA + 2 Nicotinamide adenine dinucleotide phosphate - reduced + Methyl behenic acid -> CO2 + Coenzyme A + H2O + 2 Nicotinamide adenine dinucleotide phosphate + Dimethyl lignoceric acid  (cytosol)
   Genes: WP_054096448.1

3. FASm260
   3 H+ + (S)-Methylmalonyl-CoA + 2 Nicotinamide adenine dinucleotide phosphate - reduced + Dimethyl lignoceric acid -> CO2 + Coenzyme A + H2O + 2 Nicotinamide adenine dinucleotide phosphate + Tri-methyl hexacosanoate  (cytosol)
   Genes: WP_054096448.1

4. FASm280
   3 H+ + (S)-Methylmalonyl-CoA + 2 Nicotinamide adenine dinucleotide phosphate - reduced + Tri-methyl hexacosanoate -> CO2 + Coenzyme A + H2O + 2 Nicotinamide adenine dinucleotide phosphate + Tetra-methyl octacosanoate  (cytosol)
   Genes: WP_054096448.1

5. PDIMAS
   2 H+ + 2 Tetra-methyl octacosanoate + Phthiocerol A -> 2 H2O + Phthiocerol dimycocerosate A (Mtb)  (cytosol)

6. PREPTHS
   14 H+ + 2 Malonyl-CoA + 2 (S)-Methylmalonyl-CoA + 10 Nicotinamide adenine dinucleotide phosphate - reduced + Eicosanoyl-ACP (n-C20:0) -> 2 CO2 + 4 Coenzyme A + 5 H2O + 10 Nicotinamide adenine dinucleotide phosphate + Phthiocerol precursor bound ACP  (cytosol)

7. PREPHACPH
   H2O + Phthiocerol precursor bound ACP -> Acyl carrier protein + H+ + Phthiocerol precursor  (cytosol)

8. PHTHDLS
   H+ + Phthiocerol precursor -> CO2 + Phthiodolone  (cytosol)

9. PHTHS
   S-Adenosyl-L-methionine + Nicotinamide adenine dinucleotide phosphate - reduced + Phthiodolone -> S-Adenosyl-L-homocysteine + Nicotinamide adenine dinucleotide phosphate + Phthiocerol A  (cytosol)